Organism: Petunia axillaris
Source: MapMan bin assignment (PLAZA 5.0)

Genes assigned to this bin (2):
- Peaxi162Scf00033g00092
- Peaxi162Scf00263g00042

MapMan bin: Cell cycle organisation > cytokinesis > endoplasmic reticulum (ER) reorganisation > regulatory E3 ubiquitin protein ligase (LUNAPARK)
Identifier: 13.4.5.3
Parent bin: Cell cycle organisation > cytokinesis > endoplasmic reticulum (ER) reorganisation
